A KEGG organism pathway
Organism: Venturia canescens (Eukaryotes > Animals > Insects > Hymenoptera)
Derived from the reference map by orthology, which does not show that the pathway is active here.

[Interactions and regulation (reference wiring, genes placed by orthology)]
* Cubn binds Amnionless.
* Cyanocobalamin/Methylcobalamin/Cobamide coenzyme binds Cubn.

[Genes]
* Cubn (122409648): cubilin-like [K14616]
* Amnionless (122406121): uncharacterized protein LOC122406121 [K18259]
* MRP (122408094): multidrug resistance-associated protein 1 isoform X1 [K05665; EC 7.6.2.3]

The pathway described above: Vitamin digestion and absorption - Venturia canescens
KEGG pathway vcan04977
Class: Organismal Systems > Digestive system
